Valine, leucine, and isoleucine metabolism in Thermocrinis ruber DSM 23557
Subsystem of EMBL GEMs Thermocrinis ruber DSM 23557, a genome-scale metabolic model of Thermocrinis ruber DSM 23557. It holds 15 reactions and 11 genes.
The model file names no subsystems; reactions are grouped by the subsystem or pathway that their identifiers have in BiGG, VMH, KEGG or MetaCyc, so a group may be only a fragment of its pathway.

1. 2-aceto-2-hydroxybutanoate synthase (ACHBS), EC 2.2.1.6
   2-Oxobutanoate + H+ + Pyruvate => (S)-2-Aceto-2-hydroxybutanoate + CO2  (cytosol)
   Genes: WP_025305772.1 and WP_051402150.1

2. Ketol-acid reductoisomerase (2-Acetolactate) (KARA2), EC 1.1.1.86
   (S)-2-Aceto-2-hydroxybutanoate + H+ + NADPH <=> (R)-2,3-Dihydroxy-3-methylpentanoate + NADP+  (cytosol)
   Genes: WP_025305806.1

3. Dihydroxy-acid dehydratase (2,3-dihydroxy-3-methylpentanoate) (DHAD2), EC 4.2.1.9
   (R)-2,3-Dihydroxy-3-methylpentanoate => (S)-3-Methyl-2-oxopentanoate + H2O  (cytosol)
   Genes: WP_025305586.1 or WP_025306753.1

4. Isoleucine transaminase (ILETA), EC 2.6.1.42
   2-Oxoglutarate + L-Isoleucine <=> (S)-3-Methyl-2-oxopentanoate + L-Glutamate  (cytosol)
   Genes: WP_025306677.1

5. Leucine transaminase (LEUTA), EC 2.6.1.67
   2-Oxoglutarate + L-Leucine <=> 4-Methyl-2-oxopentanoate + L-Glutamate  (cytosol)
   Genes: WP_025306677.1

6. Leucine transaminase (irreversible) (LEUTAi), EC 2.6.1.67
   4-Methyl-2-oxopentanoate + L-Glutamate => 2-Oxoglutarate + L-Leucine  (cytosol)
   Genes: WP_025306677.1

7. Valine transaminase (VALTA), EC 2.6.1.6
   2-Oxoglutarate + L-Valine <=> 3-Methyl-2-oxobutanoate + L-Glutamate  (cytosol)
   Genes: WP_025306677.1

8. 2-isopropylmalate synthase (IPPS), EC 2.3.3.13
   3-Methyl-2-oxobutanoate + Acetyl-CoA + H2O => 3-Carboxy-3-hydroxy-4-methylpentanoate + CoA + H+  (cytosol)
   Genes: WP_025305749.1 or WP_025306719.1

9. 2-isopropylmalate hydratase (IPPMIb), EC 4.2.1.33
   2-Isopropylmaleate + H2O <=> 3-Carboxy-3-hydroxy-4-methylpentanoate  (cytosol)
   Genes: WP_025306281.1 and WP_025306546.1

10. Acetolactate synthase (ACLS), EC 2.2.1.6
   H+ + 2 Pyruvate => (S)-2-Acetolactate + CO2  (cytosol)
   Genes: WP_025305772.1 and WP_051402150.1

11. Ketol-acid reductoisomerase (2,3-dihydroxy-3-methylbutanoate) (KARA1), EC 1.1.1.86
   (R)-2,3-Dihydroxy-3-methylbutanoate + NADP+ <=> (S)-2-Acetolactate + H+ + NADPH  (cytosol)
   Genes: WP_025305806.1

12. Dihydroxy-acid dehydratase (2,3-dihydroxy-3-methylbutanoate) (DHAD1), EC 4.2.1.9
   (R)-2,3-Dihydroxy-3-methylbutanoate => 3-Methyl-2-oxobutanoate + H2O  (cytosol)
   Genes: WP_025305586.1 or WP_025306753.1

13. 3-isopropylmalate dehydrogenase (IPMD), EC 1.1.1.85
   3-Carboxy-2-hydroxy-4-methylpentanoate + NAD+ => 3-Carboxy-4-methyl-2-oxopentanoate + H+ + NADH  (cytosol)
   Genes: WP_025305364.1

14. 2-Oxo-4-methyl-3-carboxypentanoate decarboxylation (OMCDC), EC 1.1.1.85
   3-Carboxy-4-methyl-2-oxopentanoate + H+ => 4-Methyl-2-oxopentanoate + CO2  (cytosol)
   Genes: none (spontaneous)

15. 3-isopropylmalate dehydratase (IPPMIa), EC 4.2.1.33
   3-Carboxy-2-hydroxy-4-methylpentanoate <=> 2-Isopropylmaleate + H2O  (cytosol)
   Genes: WP_025306281.1 and WP_025306546.1

Genes: WP_025305772.1, WP_051402150.1, WP_025305586.1, WP_025306753.1, WP_025306677.1, WP_025305364.1, WP_025306281.1, WP_025306546.1, WP_025305749.1, WP_025306719.1, WP_025305806.1